Paucilactobacillus nenjiangensis SH-Y15

Carbohydrate-active enzymes of this genome, by CAZy family (locus or protein name [GenBank protein]).
Taxonomy ID: 1296540
Lineage: cellular organisms; Bacteria; Bacillati; Bacillota; Bacilli; Lactobacillales; Lactobacillaceae; Paucilactobacillus
Glycoside Hydrolases (GH) in 14 proteins; GlycosylTransferases (GT) in 18 proteins; Carbohydrate Esterases (CE) in 2 proteins; Carbohydrate-Binding Modules (CBM) in 8 proteins

GH2 (1): F0161_03770 [QER67077.1]
GH13 (1): F0161_10785 [QER68273.1]
GH25 (2): F0161_03915 [QER67103.1]; F0161_06685 [QER67573.1]
GH25+CBM50+CBM50+CBM50 (1): F0161_06640 [QER67564.1]
GH31 (2): F0161_11295 [QER68478.1]; F0161_03855 [QER67092.1]
GH32 (1): F0161_10795 [QER68275.1]
GH36 (1): F0161_10805 [QER68277.1]
GH43+CBM91 (1): F0161_01210 [QER66622.1]
GH65 (1): F0161_05820 [QER67417.1]
GH73 (3): F0161_04625 [QER67210.1]; F0161_04090 [QER68350.1]; F0161_03795 [QER67081.1]
GT2 (5): F0161_04140 [QER67137.1]; F0161_04135 [QER67136.1]; F0161_04095 [QER67129.1]; F0161_09255 [QER68013.1]; F0161_04145 [QER68352.1]
GT4 (6): F0161_04130 [QER67135.1]; F0161_10770 [QER68272.1]; F0161_10380 [QER68206.1]; F0161_10385 [QER68207.1]; F0161_04290 [QER67162.1]; F0161_04285 [QER67161.1]
GT28 (1): F0161_07730 (MurG) [QER67758.1]
GT51 (2): F0161_04955 [QER67264.1]; F0161_05670 [QER67391.1]
GT111 (1): F0161_04125 [QER67134.1]
GT119 (2): F0161_07495 [QER67714.1]; F0161_08450 [QER67870.1]
GT125 (1): F0161_04115 [QER67132.1]
CE4 (1): F0161_01015 [QER66589.1]
CE9 (1): F0161_09475 (NagA) [QER68053.1]
CBM50 (5): F0161_05990 [QER67450.1]; F0161_08775 [QER67930.1]; F0161_09390 [QER68419.1]; F0161_04400 [QER67170.1]; F0161_09395 [QER68039.1]
CBM50+CBM50 (1): F0161_07565 [QER68402.1]